Organism: Pseudogymnoascus verrucosus. Proteins placed by automatic annotation (unreviewed entries).

Sub-pathway: D-glyceraldehyde 3-phosphate and glycerone phosphate from D-glucose
Step 1 of 4: hexokinase (EC 2.7.1.1). Genes: HXK1 (VE01_10433, A0A1B8G6S6)
  a D-hexose + ATP = a D-hexose 6-phosphate + ADP + H(+) [RHEA:22740]
  D-fructose + ATP = D-fructose 6-phosphate + ADP + H(+) [RHEA:16125]
Step 2 of 4: glucose-6-phosphate isomerase (EC 5.3.1.9). Genes: PGI1 (VE01_04803, A0A1B8GMH9)
  alpha-D-glucose 6-phosphate = beta-D-fructose 6-phosphate [RHEA:11816]
Step 3 of 4: 6-phosphofructokinase (EC 2.7.1.11). Genes: PFK1 (VE01_02824, A0A1B8GUJ0)
  beta-D-fructose 6-phosphate + ATP = beta-D-fructose 1,6-bisphosphate + ADP + H(+) [RHEA:16109]
Step 4 of 4: fructose-bisphosphate aldolase (EC 4.1.2.13). Genes: VE01_08291 (A0A1B8GCN6), FBA1 (VE01_00357, A0A2P2SY96)
  beta-D-fructose 1,6-bisphosphate = D-glyceraldehyde 3-phosphate + dihydroxyacetone phosphate [RHEA:14729]

Sub-pathway: D-glyceraldehyde 3-phosphate from glycerone phosphate
Step 1 of 1: triose-phosphate isomerase (EC 5.3.1.1). Genes: TPI1 (VE01_03275, A0A1B8GSA2)
  D-glyceraldehyde 3-phosphate = dihydroxyacetone phosphate [RHEA:18585]

Sub-pathway: pyruvate from D-glyceraldehyde 3-phosphate
Step 1 of 5: glyceraldehyde-3-phosphate dehydrogenase (phosphorylating) (EC 1.2.1.12); glyceraldehyde-3-phosphate dehydrogenase (NAD(P)(+)) (phosphorylating) (EC 1.2.1.59). Genes: GPD1_1 (VE01_03071, A0A1B8GR61)
  D-glyceraldehyde 3-phosphate + phosphate + NAD(+) = (2R)-3-phospho-glyceroyl phosphate + NADH + H(+) [RHEA:10300]
Step 1 of 5: glyceraldehyde-3-phosphate dehydrogenase (phosphorylating) (EC 1.2.1.12); glyceraldehyde-3-phosphate dehydrogenase (NAD(P)(+)) (phosphorylating) (EC 1.2.1.59). Genes: VE01_00662 (A0A2P2SY63)
  D-glyceraldehyde 3-phosphate + phosphate + NAD(+) = (2R)-3-phospho-glyceroyl phosphate + NADH + H(+) [RHEA:10300]
  D-glyceraldehyde 3-phosphate + phosphate + NADP(+) = (2R)-3-phospho-glyceroyl phosphate + NADPH + H(+) [RHEA:10296]
Step 3 of 5: phosphoglycerate mutase (2,3-diphosphoglycerate-dependent) (EC 5.4.2.11); phosphoglycerate mutase (2,3-diphosphoglycerate-independent) (EC 5.4.2.12). Genes: VE01_08397 (A0A1B8GBQ2)
  (2R)-2-phosphoglycerate = (2R)-3-phosphoglycerate [RHEA:15901]
Step 4 of 5: phosphopyruvate hydratase (EC 4.2.1.11). Genes: ENO1 (VE01_03378, A0A1B8GS92)
  (2R)-2-phosphoglycerate = phosphoenolpyruvate + H2O [RHEA:10164]
Step 5 of 5: pyruvate kinase (EC 2.7.1.40). Genes: PYK1 (VE01_03635, A0A1B8GRW6)
  pyruvate + ATP = phosphoenolpyruvate + ADP + H(+) [RHEA:18157]

Not placed at a step:
Other members. Genes: VE01_09827 (A0A1B8GA00), GLK1_2 (VE01_08237, A0A1B8GDQ5), GLK1_1 (VE01_04881, A0A1B8GMQ2)

Pathway: glycolysis (carbohydrate degradation) in Pseudogymnoascus verrucosus.
